One subsystem of Path2Models BMID000000140817, a genome-scale metabolic model of Pseudomonas brassicacearum (strain NFM421): 2 reactions and 2 genes.
The model assigns no subsystems; reactions are grouped by the KEGG pathway of their KEGG reaction, so a group may be only a fragment of its pathway. Arrows are two-way because the pipeline did not curate directions.

1. D-alanine:D-alanine ligase (ADP-forming), EC 6.3.2.4
   H(+) + D-alanyl-D-alanine + ADP + phosphate ⇌ 2 D-alanine zwitterion + ATP  (intracellular)
   Genes: PSEBR_a4619

2. alanine racemase, EC 5.1.1.1
   D-alanine zwitterion ⇌ L-alanine zwitterion  (intracellular)
   Genes: PSEBR_a5506

Genes: PSEBR_a4619, PSEBR_a5506

Subsystem: D-Alanine metabolism